L-phenylalanine biosynthesis in Streptococcus constellatus subsp. pharyngis SK1060 = CCUG 46377

Class: Amino-acid biosynthesis. Proteins placed by automatic annotation (unreviewed entries).

Sub-pathway: phenylpyruvate from prephenate
Step 1 of 1: prephenate dehydratase (EC 4.2.1.51). Genes: pheA (ANG5_0791, F9P8C1)
  prephenate + H(+) = 3-phenylpyruvate + CO2 + H2O [RHEA:21648]
